Clusters of the STRING functional association network
Organism: Pseudosulfitobacter pseudonitzschiae

Mixed, incl. Uracil-DNA glycosylase family 4, and Calcineurin-like phosphoesterase domain, lpxH-type: SHF26566.1, SHF26593.1, SHF26654.1, cpdA-3, rhtB
Mixed, incl. aspartate-tRNA ligase activity, and Protein of unknown function DUF1127: SHF37284.1, SHF37312.1, ybhL, SHF37363.1, SHF82259.1, SHF82305.1
Mixed, incl. Transglutaminase-like, and Domain of unknown function DUF403: SHE99415.1, SHE99442.1, SHE99476.1, SHE99510.1, SHF33580.1, SHF99204.1, SHF99233.1, SHF99259.1, SHF99285.1, SHF99310.1, SHF99334.1, kipA, kipI, SHF99411.1, gntR-3, SHF98939.1, SHF99472.1, SHF99532.1, SHF99556.1, SHF99584.1, SHF99610.1, SHF98972.1, SHF99000.1, SHF99030.1, SHF99060.1, SHF99092.1, SHF99123.1, SHF99150.1, SHF99180.1
Mixed, incl. Cyclophilin-like domain superfamily, and DNA-directed DNA polymerase activity: SHF99204.1, SHF99233.1, SHF99259.1, SHF99285.1, SHF99310.1, SHF99334.1, kipA, kipI, SHF99411.1, gntR-3, SHF98939.1, SHF99472.1, SHF98972.1, SHF99000.1, SHF99030.1, SHF99060.1, SHF99092.1, SHF99123.1, SHF99150.1, SHF99180.1
Mostly uncharacterized, incl. AAA domain, and Arm DNA-binding domain: SHF99204.1, SHF99233.1, SHF98939.1, SHF98972.1, SHF99000.1, SHF99030.1, SHF99060.1, SHF99092.1, SHF99123.1, SHF99150.1, SHF99180.1
Mostly uncharacterized, incl. AAA domain: SHF98972.1, SHF99000.1, SHF99030.1, SHF99060.1, SHF99092.1, SHF99123.1
Cyclophilin-like domain superfamily, and LacI-type HTH domain: SHF99334.1, kipA, kipI, SHF99411.1, gntR-3
Transglutaminase-like, and Proteasome subunit: SHF33580.1, SHF99532.1, SHF99556.1, SHF99584.1, SHF99610.1
Mostly uncharacterized, incl. BioY family, and Domain of unknown function DUF1330: SHE70220.1, SHF24256.1, SHF24286.1, fabG-8, SHF25185.1, SHF25213.1, SHF25244.1, nrdR, SHF58142.1, SHF58170.1, SHF58194.1
Mixed, incl. BioY family, and Domain of unknown function DUF1330: SHE70220.1, SHF24256.1, SHF24286.1, SHF58142.1, SHF58170.1, SHF58194.1
Mixed, incl. Carbon-oxygen lyase activity, acting on phosphates, and Repressor: fabG-8, SHF25185.1, SHF25213.1, SHF25244.1, nrdR
Mostly uncharacterized, incl. Hemerythrin-like, and Steroid biosynthesis: SHE87616.1, SHE87651.1, SHE87686.1, SHE95298.1, SHE95328.1, SHE95360.1, SHE95452.1, SHE95495.1, SHE95531.1, SHF21546.1, SHF21569.1, SHF21596.1, SHF21624.1
Mixed, incl. Hemerythrin-like, and Domain of unknown function (DUF892): SHE87616.1, SHE87651.1, SHE87686.1, SHF21546.1, SHF21569.1, SHF21596.1, SHF21624.1
Mostly uncharacterized, incl. Steroid biosynthesis: SHE95298.1, SHE95328.1, SHE95360.1, SHE95452.1, SHE95495.1, SHE95531.1
Mixed, incl. Bacterial secretion system, and HUH conjugative element mobility domain: SHG07634.1, SHG07782.1, SHG07882.1, virB2, SHG07939.1, virB4, SHG10257.1, SHG26514.1, virD2-2, traG-2, SHG26766.1, SHG26798.1, SHG26818.1, SHG26851.1, ptlG-2, virB9-2, SHG26932.1, SHG26961.1, slt-6, SHG27012.1, virB6, SHG27568.1, traG-3, SHG28282.1, SHG28312.1, slt-7, SHG27627.1, SHG27650.1, SHG27676.1, SHG27707.1, SHG27733.1, SHG27763.1, SHG27786.1, SHG32782.1, SHG32813.1, SHG32842.1, SHG32866.1, SHG32896.1, virB2-2, SHG32953.1, virB4-3
Bacterial secretion system, and Type II/IV secretion system protein: SHG07634.1, SHG07782.1, SHG07882.1, virB2, SHG07939.1, virB4, SHG10257.1, SHG26766.1, SHG26798.1, SHG26818.1, SHG26851.1, ptlG-2, virB9-2, SHG26932.1, SHG26961.1, slt-6, SHG27012.1, virB6, SHG27568.1, slt-7, SHG27627.1, SHG27650.1, SHG27676.1, SHG27707.1, SHG27733.1, SHG27763.1, SHG27786.1, SHG32782.1, SHG32813.1, SHG32842.1, SHG32866.1, SHG32896.1, virB2-2, SHG32953.1, virB4-3
Mixed, incl. Secretion by the type IV secretion system, and Transglycosylase SLT domain 1: virB6, SHG27568.1, slt-7, SHG27627.1, SHG27650.1, SHG27676.1, SHG27707.1, SHG27733.1, SHG27763.1, SHG27786.1, SHG32782.1, SHG32813.1, SHG32842.1, SHG32866.1, SHG32896.1, virB2-2, SHG32953.1, virB4-3
Mixed, incl. Plasmid conjugal transfer TrbL/VirB6, and Bacterial virulence protein VirB8: virB6, slt-7, SHG27627.1, SHG27650.1, SHG27676.1, SHG27707.1
Protein of unknown function DUF2484, and HI0933-like insert domain superfamily: SHE48109.1, SHE48141.1, SHE48266.1, SHE48299.1, SHE48331.1
Mixed, incl. Type IV secretion system, VirB3 / TrbD / AvhB, and Conjugal transfer TrbC/type IV secretion VirB2: SHG32782.1, SHG32842.1, SHG32866.1, SHG32896.1, virB2-2, SHG32953.1, virB4-3
Mixed, incl. Secretion by the type IV secretion system, and Transglycosylase SLT domain: SHG07634.1, SHG07782.1, SHG07882.1, virB2, SHG07939.1, virB4, SHG10257.1, SHG26766.1, SHG26798.1, SHG26818.1, SHG26851.1, ptlG-2, virB9-2, SHG26932.1, SHG26961.1, slt-6, SHG27012.1
Mixed, incl. Secretion by the type IV secretion system, and VirB9/CagX/TrbG, C-terminal: SHG26766.1, SHG26798.1, SHG26818.1, SHG26851.1, ptlG-2, virB9-2, SHG26932.1, SHG26961.1, slt-6, SHG27012.1
Mixed, incl. VirB9/CagX/TrbG, C-terminal, and Type IV secretion system, VirB5: ptlG-2, virB9-2, SHG26932.1, SHG26961.1, slt-6
Mixed, incl. Type IV secretory pathway, VirB3-like protein, and Conjugal transfer TrbC/type IV secretion VirB2: SHG07782.1, SHG07882.1, virB2, SHG07939.1, virB4
Bacterial secretion system, and Bacterial conjugation TrbI-like protein: SHG10756.1, SHG10781.1, SHG10815.1, SHG10844.1, SHG10874.1, SHG10899.1, SHG10933.1, SHG10963.1, SHG10995.1, SHG11020.1, SHG11052.1, SHG11083.1, SHG11113.1, SHG11170.1, slt-4, SHG23329.1, SHG23353.1, ptlE, SHG23126.1, SHG23147.1, SHG23171.1, SHG24319.1, virD2, traG, slt-5, SHG24539.1, ptlG, virB9, SHG24602.1, SHG23210.1, virB4-2, SHG23249.1, SHG23275.1
Mixed, incl. Secretion by the type IV secretion system, and Conjugal transfer protein: SHG10756.1, SHG10781.1, SHG10815.1, SHG10844.1, SHG10874.1, SHG10899.1, SHG10933.1, SHG10963.1, SHG10995.1, SHG11020.1, SHG11052.1, SHG11083.1, SHG11113.1, SHG11170.1, SHG24539.1, ptlG, virB9, SHG24602.1
Mixed, incl. Secretion by the type IV secretion system, and Conjugal transfer protein: SHG10756.1, SHG10781.1, SHG10815.1, SHG10844.1, SHG10874.1, SHG10899.1, SHG10933.1, SHG10963.1, SHG10995.1, SHG11020.1, SHG11052.1
Mixed, incl. TrbL/VirB6 plasmid conjugal transfer protein, and VirB8 protein: SHG10781.1, SHG10815.1, SHG10844.1, SHG10874.1, SHG11020.1
Mixed, incl. Thioredoxin-like fold, and N-acetylmuramoyl-L-alanine amidase activity: bdbD, loiP, aspC-2, amiA, mrcA
Mixed, incl. Protein secretion by the type IV secretion system, and Transglycosylase SLT domain 1: slt-4, SHG23329.1, SHG23353.1, ptlE, SHG23126.1, SHG23147.1, SHG23171.1, slt-5, SHG23210.1, virB4-2, SHG23249.1, SHG23275.1
Mixed, incl. Type IV secretion system, VirB5, and Plasmid conjugal transfer TrbL/VirB6: ptlE, SHG23126.1, SHG23171.1, slt-5, virB4-2, SHG23249.1
Mixed, incl. MafB19-like deaminase, and Helix-turn-helix domain: SHG10498.1, SHG10525.1, SHG10547.1, SHG10571.1, SHG10592.1
YceI-like domain, and Transglycosylase SLT domain: slt, SHF75566.1, SHF75599.1, SHF75630.1, slt-2, SHF68242.1, slt-3
Mixed, incl. DNA replication, and ParB-like nuclease domain: SHF88071.1, SHF88098.1, SHG05803.1, SHG05834.1, SHG05859.1, SHG05887.1, SHG09770.1, SHG10279.1, soj-2, parB-3, SHG16049.1, SHG16076.1, SHG21820.1, pomZ, spo0C, pomZ-2, SHG24108.1, SHG24132.1, SHG25293.1, SHG25312.1, SHG25340.1, SHG25365.1, SHG25400.1, SHG25416.1, SHG25444.1, SHG25473.1, SHG31674.1, SHG31705.1, SHG31736.1, SHG31758.1, SHG31793.1, SHG31824.1, SHG31856.1, SHG31878.1, SHG31909.1, SHG31939.1
Mixed, incl. ParB-like nuclease domain, and Replication protein C N-terminal domain: SHF88071.1, SHF88098.1, SHG05803.1, SHG05834.1, SHG05859.1, SHG05887.1, SHG09770.1, soj-2, parB-3, SHG16049.1, SHG16076.1, SHG21820.1, pomZ, spo0C, pomZ-2, SHG24108.1, SHG24132.1, SHG25293.1, SHG25312.1, SHG25340.1, SHG25365.1, SHG25400.1, SHG25416.1, SHG25444.1, SHG25473.1
Mixed, incl. ParB-like nuclease domain, and Replication protein C N-terminal domain: SHF88071.1, SHF88098.1, SHG05803.1, SHG05834.1, SHG05859.1, SHG05887.1, SHG09770.1, soj-2, parB-3, SHG16049.1, SHG16076.1, SHG21820.1, pomZ, spo0C, pomZ-2, SHG24108.1, SHG24132.1, SHG25312.1, SHG25340.1, SHG25365.1
Mixed, incl. RepB plasmid partitioning protein, and Replication protein C N-terminal domain: SHG05803.1, SHG05834.1, SHG05859.1, SHG05887.1, SHG09770.1, soj-2, parB-3, pomZ-2, SHG24108.1, SHG24132.1, SHG25312.1, SHG25340.1, SHG25365.1
Plasmid partitioning protein, RepA, and RepB plasmid partitioning protein: SHG09770.1, soj-2, parB-3, pomZ-2, SHG24108.1, SHG24132.1
Antitoxin Phd_YefM, type II toxin-antitoxin system, and DNA binding: SHG25293.1, SHG25400.1, SHG25416.1, SHG25444.1, SHG25473.1
Mixed, incl. Initiator Replication protein, and Exodeoxyribonuclease V complex: SHG31674.1, SHG31705.1, SHG31736.1, SHG31758.1, SHG31793.1, SHG31824.1, SHG31856.1, SHG31878.1, SHG31909.1, SHG31939.1
